SRR22360832_bin.23 (ParkinsonLab/Chicken_microbiome): Bifidobacterium shunt
Organism: Candidatus Scatosoma pullistercoris
20 reactions and 5 genes.

1. ATP:acetate phosphotransferase (rxn00225_c0), EC 2.7.2.1
   ATP + Acetate <-> ADP + Acetylphosphate  (cytosol)
   Genes: k141_20758_821_2059

2. (S)-Lactate:NAD+ oxidoreductase (rxn00499_c0), EC 1.1.1.27
   NAD + L-Lactate <-> H+ + NADH + Pyruvate  (cytosol)
   Genes: k141_233957_3923_2994

3. D-glucose-6-phosphate aldose-ketose-isomerase (rxn00558_c0), EC 5.3.1.9
   D-glucose-6-phosphate <-> D-fructose-6-phosphate  (cytosol)
   Genes: k141_138157_22_1155

4. D-Fructose 6-phosphate:D-glyceraldehyde-3-phosphate glycolaldehyde transferase (rxn00785_c0), EC 2.2.1.1
   D-fructose-6-phosphate + Glyceraldehyde3-phosphate <-> D-Xylulose5-phosphate + D-Erythrose4-phosphate  (cytosol)
   Genes: k141_186721_14858_12858

5. D-Ribulose-5-phosphate 3-epimerase (rxn01116_c0), EC 5.1.3.1
   D-Ribulose5-phosphate <-> D-Xylulose5-phosphate  (cytosol)
   Genes: k141_114577_3734_4384

6. Sedoheptulose-7-phosphate:D-glyceraldehyde-3-phosphate glycolaldehyde transferase (rxn01200_c0), EC 2.2.1.1
   Glyceraldehyde3-phosphate + Sedoheptulose7-phosphate <-> ribose-5-phosphate + D-Xylulose5-phosphate  (cytosol)
   Genes: k141_186721_14858_12858

7. D-ribose-5-phosphate aldose-ketose-isomerase (rxn00777_c0), EC 5.3.1.6
   ribose-5-phosphate <-> D-Ribulose5-phosphate  (cytosol)

8. D-ribose-5-phosphate aldose-ketose-isomerase (rxn15114_c0), EC 5.3.1.6
   alpha-D-Ribose 5-phosphate <-> D-Ribulose5-phosphate  (cytosol)

9. sedoheptulose-7-phosphate:D-glyceraldehyde-3-phosphate glycolaldehydetransferase (rxn04443_c0), EC 2.2.1.1
   ribose-5-phosphate + Aminofructose 6-phosphate <-> Sedoheptulose7-phosphate + Iminoerythrose 4-phosphate  (cytosol)
   Genes: k141_186721_14858_12858

10. D-Sedoheptulose-7-phosphate:thiamin diphosphate glycolaldehydetransferase (rxn04678_c0), EC 2.2.1.1
   Sedoheptulose7-phosphate + TPP <-> ribose-5-phosphate + 2-(1,2-Dihydroxyethyl)-TPP  (cytosol)
   Genes: k141_186721_14858_12858

11. D-xylulose-5-phosphate:thiamin diphosphate glycolaldehydetransferase (rxn04676_c0), EC 2.2.1.1
   D-Xylulose5-phosphate + TPP <-> Glyceraldehyde3-phosphate + 2-(1,2-Dihydroxyethyl)-TPP  (cytosol)
   Genes: k141_186721_14858_12858

12. Sedoheptulose-7-phosphate:D-glyceraldehyde-3-phosphate glycolaldehyde transferase (rxn15228_c0), EC 2.2.1.1
   Glyceraldehyde3-phosphate + Sedoheptulose7-phosphate <-> D-Xylulose5-phosphate + alpha-D-Ribose 5-phosphate  (cytosol)
   Genes: k141_186721_14858_12858

13. beta-D-Fructose 6-phosphate:D-glyceraldehyde-3-phosphate glycolaldehyde transferase (rxn15271_c0), EC 2.2.1.1
   Glyceraldehyde3-phosphate + 6-O-phosphonato-beta-D-fructofuranose <-> D-Xylulose5-phosphate + D-Erythrose4-phosphate  (cytosol)
   Genes: k141_186721_14858_12858

14. sedoheptulose-7-phosphate:D-glyceraldehyde-3-phosphate glycolaldehydetransferase (rxn15630_c0), EC 2.2.1.1
   Aminofructose 6-phosphate + alpha-D-Ribose 5-phosphate <-> Sedoheptulose7-phosphate + Iminoerythrose 4-phosphate  (cytosol)
   Genes: k141_186721_14858_12858

15. D-Sedoheptulose-7-phosphate:thiamin diphosphate glycolaldehydetransferase (rxn15640_c0), EC 2.2.1.1
   Sedoheptulose7-phosphate + TPP <-> 2-(1,2-Dihydroxyethyl)-TPP + alpha-D-Ribose 5-phosphate  (cytosol)
   Genes: k141_186721_14858_12858

16. beta-D-Glucose 6-phosphate ketol-isomerase (rxn02380_c0), EC 5.3.1.9
   beta-D-Glucose 6-phosphate <-> D-fructose-6-phosphate  (cytosol)
   Genes: k141_138157_22_1155

17. alpha-D-Glucose 6-phosphate ketol-isomerase (rxn01977_c0), EC 5.3.1.9
   D-glucose-6-phosphate <-> beta-D-Glucose 6-phosphate  (cytosol)
   Genes: k141_138157_22_1155

18. 3-Mercaptolactate:NAD+ oxidoreductase (rxn02228_c0), EC 1.1.1.27
   NAD + 3-Mercaptolactate <-> H+ + NADH + Mercaptopyruvate  (cytosol)
   Genes: k141_233957_3923_2994

19. alpha-D-Glucose 6-phosphate ketol-isomerase (rxn15364_c0), EC 5.3.1.9
   6-O-phosphonato-alpha-D-glucopyranose <-> 6-O-phosphonato-beta-D-fructofuranose  (cytosol)
   Genes: k141_138157_22_1155

20. Ribulose Phosphate 3 Epimerase (rxn33862_c0), EC 5.1.3.1
   L-ribulose-5-phosphate <-> L-Xylulose 5-phosphate  (cytosol)
   Genes: k141_114577_3734_4384

Genes: k141_20758_821_2059, k141_233957_3923_2994, k141_138157_22_1155, k141_186721_14858_12858, k141_114577_3734_4384